Sesquiterpenoid and triterpenoid biosynthesis - Micromonospora sp. HM134
KEGG pathway mich00909
Organism: Micromonospora sp. HM134 (Prokaryotes > Bacteria > Actinomycetota > Micromonospora)
Genes are placed on KEGG's reference pathway by orthology. The organism may not use every step.
Class: Metabolism > Metabolism of terpenoids and polyketides

Sesquiterpenoids (C15 terpenoids) are a group of terpenoids consisting of three isoprene units. They are derive from farnesyl diphosphate (FPP) and can be cyclized to produce various skeletal structures. Sesquiterpenoid biosynthesis begins with the loss of diphosphate from FPP under the action of sesquiterpene synthesis enzymes, generating an allylic cation that is highly susceptible to intramolecular attacks. Cyclization of the farnesyl cation may take place onto either of the remaining double bonds with the result that 6-, 10-, or 11-membered rings may be formed. Many sesquiterpenoids have been isolated from plants, fungi, marine organisms, and Streptomyces species. This map shows a few examples of acyclic and cyclic sesquiterpenoids.

## Reactions
  Squalene <=> Diploptene (R07322, EC 5.4.99.17). Catalysed by squalene-hopene/tetraprenyl-beta-curcumene cyclase: FJK98_09315.
  Squalene => Diplopterol. Squalene + H2O <=> Diplopterol (R07323, EC 4.2.1.129). Catalysed by squalene-hopene/tetraprenyl-beta-curcumene cyclase: FJK98_09315.
